Formaldehyde degradation in Halomonas salipaludis

Class: One-carbon metabolism. Proteins placed by automatic annotation (unreviewed entries).

Sub-pathway: formate from formaldehyde (glutathione route)
Step 1 of 3: S-(hydroxymethyl)glutathione synthase (EC 4.4.1.22). Genes: gfa (CK498_19535, A0A2A2EQT6)
  S-(hydroxymethyl)glutathione = glutathione + formaldehyde [RHEA:22488]
